722731.3 (emmamglass/ProbioticsAndWomensHealth): Arginine and proline metabolism
Organism: Mycobacterium shigaense
38 reactions and 62 genes.
The model file names no subsystems; reactions are grouped by the subsystem or pathway that their identifiers have in BiGG, VMH, KEGG or MetaCyc, so a group may be only a fragment of its pathway.
The model names genes by KEGG entries, such as mshg:MSG_03884. These are probably homologs, not this organism's own genes.

reaction | equation | compartment | EC | gene rule | PMID
N-Acetylputrescine:oxygen | N-Acetylputrescine + H2O + O2 => N4-Acetylaminobutanal + NH3 + H2O2 | cytosol | 1.4.3.4 | mshg:MSG_03884 or mshg:MSG_01344 | -
N4-Acetylaminobutanal:NAD+ oxidoreductase | H2O + NAD + N4-Acetylaminobutanal <=> 4-Acetamidobutanoate + NADH + 2 H+ | cytosol | 1.2.1.3 | mshg:MSG_03551 or mshg:MSG_04428 or mshg:MSG_00310 or mshg:MSG_00237 or mshg:MSG_00415 or myv:G155_01255 or sld:T261_0279 or mshg:MSG_03802 or mshg:MSG_03871 | -
4-Guanidinobutanamide amidohydrolase | 4-Guanidinobutanamide + H2O => 4-Guanidinobutanoate + NH3 | cytosol | 3.5.1.4 | mshg:MSG_01684 or mshg:MSG_03732 or mshg:MSG_03357 or lagg:B0E33_10030 or mshg:MSG_04336 | -
5-Aminopentanoate:lipoate oxidoreductase (cyclizing) | (R)-Lipoic acid + 5-Aminopentanoate <=> Dihydrolipoate + D-Proline | cytosol | 1.21.4.1 | mshg:MSG_00946 or mshg:MSG_04772 or mshg:MSG_00320 or mshg:MSG_04116 or mdu:MDUV_00200 or mshg:MSG_03415 or mshg:MSG_03189 or mshg:MSG_00367 or mshg:MSG_04748 or mshg:MSG_04291 or mfj:MFLOJ_58430 | -
D-Proline:oxygen oxidoreductase (deaminating) | O2 + D-Proline => 1-Pyrroline-2-carboxylate + H2O2 | cytosol | 1.4.3.3 | mmm:W7S_12760 or mshg:MSG_02264 | -
ARGDC | L-Arginine + H+ <=> Agmatine + CO2 | cytosol | 4.1.1.19 | mshg:MSG_02012 or mshg:MSG_00126 | -
L-erythro-4-Hydroxyglutamate:NAD+ oxidoreductase | 4-Hydroxy-L-glutamate + NADH + 2 H+ <=> L-4-Hydroxyglutamatesemialdehyde + H2O + NAD | cytosol | 1.5.1.12, 1.5.99.8 | geo:Geob_2608 or mshg:MSG_03813 | -
N-Carbamoylputrescine amidohydrolase | N-Carbamoylputrescine + H2O + 2 H+ => CO2 + NH3 + Putrescine | cytosol | 3.5.1.53 | drm:Dred_1548 | -
putrescine:pyruvate aminotransferase | Pyruvate + Putrescine <=> L-Alanine + 4-Aminobutanal | cytosol | 2.6.1.-, 2.6.1.113, 2.6.1.29 | cag:Cagg_2915 or rca:Rcas_1032 | -
4-Aminobutyraldehyde:NAD+ oxidoreductase | 4-Aminobutanal + H2O + NADP <=> GABA + NADPH + 2 H+ | cytosol | 1.2.1.3 | mshg:MSG_03551 or mshg:MSG_04428 or mshg:MSG_00310 or mshg:MSG_00237 or mshg:MSG_00415 or myv:G155_01255 or sld:T261_0279 or mshg:MSG_03802 or mshg:MSG_03871 | -
1-pyrroline dehydrogenase | H2O + NAD + 4-Aminobutanal <=> NADH + 2 H+ + GABA | cytosol | 1.2.1.-, 1.2.1.19, 1.2.1.3 | mshg:MSG_03551 or mshg:MSG_04428 or mshg:MSG_00310 or mshg:MSG_00237 or mshg:MSG_00415 or myv:G155_01255 or sld:T261_0279 or mshg:MSG_03802 or mshg:MSG_03871 | -
Putrescine:oxygen oxidoreductase (deaminating) | H2O + O2 + Putrescine => NH3 + H2O2 + 4-Aminobutanal | cytosol | 1.4.3.10, 1.4.3.22 | mshg:MSG_02043 | -
cis-4-Hydroxy-D-proline:oxygen oxidoreductase (deaminating) | cis-4-Hydroxy-D-proline + O2 => 1-Pyrroline-4-hydroxy-2-carboxylate + H2O2 + H+ | cytosol | 1.4.3.3 | mmm:W7S_12760 or mshg:MSG_02264 | -
2-N-acetyl-L-ornithine:2-oxoglutarate 5-aminotransferase | N-Acetylornithine + 2-Oxoglutarate <=> 2-Acetamido-5-oxopentanoate + L-Glutamate | cytosol | 2.6.1.11 | mshg:MSG_02328 | -
L-Ornithine:2-oxo-acid aminotransferase | 2-Oxoglutarate + Ornithine <=> L-Glutamate + L-Glutamate5-semialdehyde | cytosol | 2.6.1.13 | mshg:MSG_03305 or gbr:Gbro_1644 | -
L-Glutamate 5-semialdehyde:NAD+ oxidoreductase | H2O + NAD + L-Glutamate5-semialdehyde <=> NADH + L-Glutamate + 2 H+ | cytosol | 1.2.1.88, 1.5.1.12 | geo:Geob_2608 or mshg:MSG_03813 | -
ATP-L-glutamate 5-phosphotransferase | ATP + L-Glutamate <=> ADP + L-Glutamyl 5-phosphate | cytosol | 2.7.2.11 | mshg:MSG_03445 | -
Glutamate-5-Semialdehyde Dehydrogenase, Glyoxysome | L-Glutamyl 5-phosphate + NADPH + H+ => L-Glutamate5-semialdehyde + NADP + Phosphate | cytosol | 1.2.1.41 | mshg:MSG_03425 | -
Amino-Acid N-Acetyltransferase | Acetyl-CoA + L-Glutamate => CoA + H+ + N-Acetyl-L-glutamate | cytosol | 2.3.1.1 | mshg:MSG_00637 or mshg:MSG_02326 or mshg:MSG_01787 or kal:KALB_932 or teh:GKE56_10025 | -
ACETYLGLUTKIN-RXN | N-Acetyl-L-glutamate + ATP <=> n-acetylglutamyl-phosphate + ADP | cytosol | 2.7.2.8 | mshg:MSG_02327 | -
N-Acetyl-G-Glutamyl-Phosphate Reductase, Irreversible, Mitochondrial | NADPH + H+ + n-acetylglutamyl-phosphate <=> NADP + Phosphate + 2-Acetamido-5-oxopentanoate | cytosol | 1.2.1.38 | mshg:MSG_02325 | -
2-N-acetyl-L-ornithine:L-glutamate N-acetyltransferase | L-Glutamate + N-Acetylornithine <=> Ornithine + N-Acetyl-L-glutamate | cytosol | 2.3.1.35 | mshg:MSG_02326 | -
L-Ornithine Ammonia-Lyase (Cyclizing; L-Proline-Forming) | Ornithine => L-Proline + NH3 | cytosol | 4.3.1.12 | car:cauri_1343 | -
Proline Racemase | L-Proline => D-Proline | cytosol | 5.1.1.4 | hdi:HDIA_0807 | -
1-pyrroline-5-carboxylate reductase | NADP + L-Proline <=> NADPH + 2 H+ + 1-Pyrroline-5-carboxylate | cytosol | 1.5.1.2 | mshg:MSG_00717 | -
1-pyrroline-5-carboxylate reductase | NAD + L-Proline <=> NADH + 2 H+ + 1-Pyrroline-5-carboxylate | cytosol | 1.5.1.2 | mshg:MSG_00717 | -
2-N-acetyl-L-ornithine amidohydrolase | H2O + N-Acetylornithine <=> Acetate + Ornithine | cytosol | 3.5.1.14, 3.5.1.16 | abq:ABAZ39_23765 | -
N-acetyl-L-citrulline amidohydrolase | N-Acetyl-L-citrulline + H2O <=> Acetate + Citrulline | cytosol | 3.5.1.16 | abq:ABAZ39_23765 | -
Carbamoyl-phosphate:L-ornithine carbamoyltransferase | Ornithine + Carbamoylphosphate => Phosphate + H+ + Citrulline | cytosol | 2.1.3.3 | mshg:MSG_02329 | -
L-erythro-4-Hydroxyglutamate:2-oxoglutarate aminotransferase | (2S,4R)-2-amino-4-hydroxypentanedioate + 2-Oxoglutarate <=> (2R)-2-hydroxy-4-oxopentanedioate + L-Glutamate | cytosol | 2.6.1.1, 2.6.1.23 | thep:DYI95_001560 | -
Creatinine amidohydrolase | Creatinine + H2O <=> Creatine | cytosol | 3.5.2.10 | mshg:MSG_00884 or simp:C6571_05115 | -
Urea-1-carboxylate amidohydrolase | Allophanate + H2O + 3 H+ => 2 CO2 + 2 NH3 | cytosol | 3.5.1.54 | acb:A1S_1269 or ndp:E2C04_14660 | -
Creatinine iminohydrolase | H2O + H+ + Creatinine <=> N-Methylhydantoin + NH3 | cytosol | 3.5.4.1, 3.5.4.21 | sfa:Sfla_2548 | -
ARGININE-DEIMINASE-RXN | H2O + L-Arginine => NH3 + Citrulline | cytosol | 3.5.3.6 | mshg:MSG_04039 | -
HPROa | trans-4-Hydroxy-L-proline + NAD <=> 3-Hydroxy-L-1-pyrroline-5-carboxylate + NADH + 2 H+ | cytosol | 1.5.1.2 | mshg:MSG_00717 | -
L-hydroxyproline dehydrogenase (NADP) | NADP + trans-4-Hydroxy-L-proline <=> NADPH + 2 H+ + 3-Hydroxy-L-1-pyrroline-5-carboxylate | cytosol | 1.5.1.2 | mshg:MSG_00717 | -
AtPAO1 | H2O + O2 + Spermine => H2O2 + Spermidine + 3-Aminopropanal | cytosol | 1.5.3.16, 1.5.3.17 | mshg:MSG_01342 | -
Polyamine:Oxygen Oxidoreductase (3-Aminopropanal Or 3-Acetamidopropanal-Forming) | H2O + O2 + Spermidine => H2O2 + Putrescine + 3-Aminopropanal | cytosol | 1.5.3.17 | mshg:MSG_01342 | -